Pathway: Efferocytosis - Anopheles merus
KEGG pathway amer04148
Organism: Anopheles merus (Eukaryotes > Animals > Insects > Diptera)
Genes are placed on KEGG's reference pathway by orthology. The organism may not use every step.
Only part of this genome's gene assignments is listed here.
Class: Cellular Processes > Transport and catabolism

Interactions and regulation (reference wiring, genes placed by orthology)
  121599888 [CASP3] activates 121591620 [XKR4_6_7].
  121599888 [CASP3] inhibits ATP8A/121590911 [ATP11].
  121591620 [XKR4_6_7] changes state to Phosphatidylserine.
  ATP8A/121590911 [ATP11] binds CDC50.
  ATP8A/121590911 [ATP11] changes state to Phosphatidylserine.
  121600284 [ANO4] changes state to Phosphatidylserine.
  121588946 [CALR] binds LRP1.
  LRP1 binds ced-6.
  ced-6 activates Mtl group (Mtl, RhoL, Rac1, 121594785 [RAC1]).
  Prostaglandin E2 activates 121588716 [PTGER4].
  121588716 [PTGER4] indirectly activates CrebB.
  drpr binds ced-6.
  hop phosphorylates rl.
  Dsor1 phosphorylates rl.
  rl indirectly induces expression of SERCA.
  SERCA indirectly inhibits CaMKII.
  CaMKII phosphorylates 121600500 [P38]/121602267 [P38].
  121600500 [P38]/121602267 [P38] phosphorylates MAPk-Ak2.
  Rab5 binds Vps8 group (Vps8, Vps11, Vps16A, dor, car).
  Mkp3 inhibits rl.
  Vps11 group (Vps11, Vps16A, dor, car, Vps39, 121595588 [VPS41]) binds Rab7.

Genes
  RFeSP (121596005): ubiquinol-cytochrome c reductase iron-sulfur subunit [K00411; EC 7.1.1.8]
  121588717: lipase 3-like [K01052; EC 3.1.1.13]
  121590587: lipase 1-like [K01052; EC 3.1.1.13]
  arg (121597268): arginase [K01476; EC 3.5.3.1]
  121598817: ornithine decarboxylase 1-like [K01581; EC 4.1.1.17]
  121599915: ornithine decarboxylase-like [K01581; EC 4.1.1.17]
  121599888: caspase 3 [K02187; EC 3.4.22.56]
  121588716: prostaglandin E receptor 4 [K04261]
  Dsor1 (121589954): mitogen-activated protein kinase kinase 1 [K04368; EC 2.7.12.2]
  rl (121597756): mitogen-activated protein kinase 1 [K04371; EC 2.7.11.24]
  Mtl (121587976): ras-related C3 botulinum toxin substrate 1 [K04392]
  RhoL (121588842): ras-like GTP-binding protein RhoL [K04392]
  Rac1 (121592558): ras-related protein Rac1 [K04392]
  121594785: ras-like GTP-binding protein RhoL [K04392]
  121592046: caspase-like [K04397; EC 3.4.22.60]
  121594438: caspase-like [K04397; EC 3.4.22.60]
  121599531: caspase-like [K04397; EC 3.4.22.60]
  Crk (121597894): C-crk adapter molecule crk [K04438]
  121600500: LOW QUALITY PROTEIN: mitogen-activated protein kinase p38b-like [K04441; EC 2.7.11.24]
  121602267: mitogen-activated protein kinase p38b-like isoform X1 [K04441; EC 2.7.11.24]
  MAPk-Ak2 (121598431): mitogen-activated protein kinase-activated protein kinase 2 [K04443; EC 2.7.11.1]
  hop (121595206): Janus kinase 2 [K04447; EC 2.7.10.2]
  Mkp3 (121598229): dual specificity protein phosphatase [K04459; EC 3.1.3.16, 3.1.3.48]
  CaMKII (121598488): calcium/calmodulin-dependent protein kinase (CaM kinase) II [K04515; EC 2.7.11.17]
  LRP1 (121600437): low-density lipoprotein receptor-related protein 1 (alpha-2-macroglobulin receptor) [K04550]
  SERCA (121593158): P-type Ca2+ transporter type 2A [K05853; EC 7.2.2.10]
  CrebB (121589470): cyclic AMP response element-binding protein B [K05870]
  Tace (121590638): disintegrin and metalloproteinase domain-containing protein 17 [K06059; EC 3.4.24.86]
  121602336: LOW QUALITY PROTEIN: phospholipase A2 group XV-like [K06129; EC 3.1.1.5]
  csw (121590082): tyrosine-protein phosphatase non-receptor type 11 [K07293; EC 3.1.3.48]
  Glut1 (121592895): glucose transporter type 1 isoform X1 [K07299]
  Rab14 (121597033): ras-related protein Rab-14 [K07881]
  Rab5 (121596581): ras-related protein Rab-5B [K07888, K07889]
  Rab7 (121590027): ras-related protein Rab-7a [K07897; EC 3.6.5.2]
  121588946: calreticulin [K08057]
  whd (121597711): carnitine O-palmitoyltransferase 1, liver isoform [K08765; EC 2.3.1.21]
  tgo (121598013): aryl hydrocarbon receptor nuclear translocator homolog isoform X1 [K09097]
  exd (121591477): homeobox protein extradenticle isoform X1 [K09355]
  Ced-12 (121596931): engulfment and cell motility protein 1 [K12366]
  ATP8A (121600020): phospholipid-transporting ATPase [K14802; EC 7.6.2.1]
  iPLA2-VIA (121594692): calcium-independent phospholipase A2 [K16343; EC 3.1.1.4]
  121600284: anoctamin-4 [K19499]
  Vps8 (121593853): vacuolar protein sorting-associated protein 8 [K20178]
  Vps11 (121588879): vacuolar protein sorting-associated protein 11 [K20179]
  Vps16A (121595546): vacuolar protein sorting-associated protein 16 [K20180]
  dor (121594595): vacuolar protein sorting-associated protein 18 [K20181]
  car (121589959): vacuolar protein sorting-associated protein 33A [K20182]
  Vps39 (121588424): Vam6/Vps39-like protein vacuolar protein sorting-associated protein 39 [K20183]
  121595588: vacuolar protein sorting-associated protein 41 [K20184]
  ced-6 (121592113): PTB domain-containing engulfment adapter protein 1 [K23285]
  drpr (121593529): multiple epidermal growth factor-like domains protein 10/11 [K24068]
  121591620: XK-related protein 4/6/7 [K26811]
  121590911: phospholipid-transporting ATPase [K26934; EC 7.6.2.1]
  CDC50 (121595298): cell cycle control protein 50 [K26935]
